AMP biosynthesis via de novo pathway in Thomasclavelia cocleata

Class: Purine metabolism. Proteins placed by automatic annotation (unreviewed entries).

Sub-pathway: AMP from IMP
Step 1 of 2: adenylosuccinate synthase (EC 6.3.4.4). Genes: purA (SAMN04489758_15812, A0A1I0HT40)
  IMP + L-aspartate + GTP = N(6)-(1,2-dicarboxyethyl)-AMP + GDP + phosphate + 2 H(+) [RHEA:15753]
Step 2 of 2: adenylosuccinate lyase (EC 4.3.2.2). Genes: SAMN04489758_11214 (A0A1I0EKU5)
  N(6)-(1,2-dicarboxyethyl)-AMP = fumarate + AMP [RHEA:16853]
  (2S)-2-[5-amino-1-(5-phospho-beta-D-ribosyl)imidazole-4-carboxamido]succinate = 5-amino-1-(5-phospho-beta-D-ribosyl)imidazole-4-carboxamide + fumarate [RHEA:23920]
